Transport in Senegalia massiliensis
Subsystem of 1720316.4 (emmamglass/ProbioticsAndWomensHealth), a genome-scale metabolic model of Senegalia massiliensis. It holds 40 reactions.
The model file names no subsystems; reactions are grouped by the subsystem or pathway that their identifiers have in BiGG, VMH, KEGG or MetaCyc, so a group may be only a fragment of its pathway.

- H2O [extracellular] + L-Tryptophan [extracellular] + ATP [cytosol] => ADP [cytosol] + Phosphate [cytosol] + L-Tryptophan [cytosol] + H+ [cytosol]. Nonpolar-Amino-Acid-Transporting Atpase (EC 3.6.3.22), no gene assigned.
- Thyminose [extracellular] + H2O [extracellular] + ATP [cytosol] => ADP [cytosol] + Phosphate [cytosol] + H+ [cytosol] + Thyminose [cytosol]. Monosaccharide-Transporting Atpase (EC 3.6.3.17), no gene assigned.
- 2 L-Alanine [extracellular] + 2 H+ [extracellular] <=> 2 L-Alanine [cytosol] + 2 H+ [cytosol]. Cotransport of L-alanine and H+, no gene assigned.
- Oxaloacetate [extracellular] + 2 Na+ [extracellular] + H+ [extracellular] <=> 2 Na+ [cytosol] + CO2 [cytosol] + Pyruvate [cytosol]. Oxaloacetate Decarboxylase (na pump), no gene assigned.
- L-Valine [extracellular] + H2O [extracellular] + ATP [cytosol] => ADP [cytosol] + Phosphate [cytosol] + H+ [cytosol] + L-Valine [cytosol]. Nonpolar-Amino-Acid-Transporting Atpase (EC 3.6.3.22), no gene assigned.
- 3 Phosphate [extracellular] + 3 ADP [cytosol] + 14 H+ [extracellular] <=> 3 H2O [cytosol] + 3 ATP [cytosol] + 11 H+ [cytosol]. Light_rxn_2, no gene assigned.
- Citrulline [extracellular] <=> Citrulline [cytosol]. TRANS-RXN-227.cm, no gene assigned.
- Mn2+ [extracellular] + H2O [extracellular] + ATP [cytosol] <=> Mn2+ [cytosol] + ADP [cytosol] + Phosphate [cytosol] + H+ [cytosol]. Abc-Type Manganese Permease Complex (EC 3.6.3.35, 3.A.1.15.-, 7.2.2.c), no gene assigned.
- 2 Cl- [extracellular] + H+ [extracellular] <=> H+ [cytosol] + 2 Cl- [cytosol]. Chloride/Proton Antiport, no gene assigned.
- Thiamin [extracellular] + H2O [extracellular] + ATP [cytosol] => ADP [cytosol] + Phosphate [cytosol] + H+ [cytosol] + Thiamin [cytosol]. Thiamine Transport Via Abc System (EC 7.6.2.p), no gene assigned.
- Adenosine [extracellular] <=> Adenosine [cytosol]. adenosine transport via diffusion (extracellular to periplasm), no gene assigned.
- methymenaquinol 7 [extracellular] + Tetrathionate [extracellular] <=> methylmenaquinone 7 [cytosol] + 2 H2S2O3 [cytosol]. Tetrathionate Reductase, no gene assigned.
- Sulfite [extracellular] + 3 methymenaquinol 7 [extracellular] <=> 3 H2O [cytosol] + H2S [cytosol] + 3 methylmenaquinone 7 [cytosol]. Sulfite Reductase (methylmenaquinone), no gene assigned.
- H2O [extracellular] + ATP [cytosol] + Mg [extracellular] => ADP [cytosol] + Phosphate [cytosol] + H+ [cytosol] + Mg [cytosol]. Mg2+-Importing Atpase (EC 3.6.3.2, 7.2.2.m), no gene assigned.
- 2 L-Histidine [extracellular] + 2 H+ [extracellular] <=> 2 H+ [cytosol] + 2 L-Histidine [cytosol]. Cotransport of L-histidine and H+, no gene assigned.
- Co2+ [extracellular] + H2O [extracellular] + ATP [cytosol] <=> ADP [cytosol] + Phosphate [cytosol] + H+ [cytosol] + Co2+ [cytosol]. Rxnbwi-115367.Ce, no gene assigned.
- BIOT [extracellular] + H2O [extracellular] + ATP [cytosol] => ADP [cytosol] + Phosphate [cytosol] + H+ [cytosol] + BIOT [cytosol]. Biotin ABC transporter, no gene assigned.
- 2 NADPH [cytosol] + O2 [cytosol] + 14 H+ [cytosol] => 2 H2O [extracellular] + 2 NADP [cytosol] + 12 H+ [extracellular]. Light_rxn_1, no gene assigned.
- Folate [extracellular] <=> Folate [cytosol]. Folate Transport (Plasma Membrane), no gene assigned.
- Sulfite [extracellular] + H+ [extracellular] <=> H+ [cytosol] + Sulfite [cytosol]. sulfate transport exchange via proton symport, no gene assigned.
- 2 H+ [extracellular] + 2 L-Leucine [extracellular] <=> 2 H+ [cytosol] + 2 L-Leucine [cytosol]. Cotransport of L-leucine and H+, no gene assigned.
- H2O [extracellular] + ATP [cytosol] + L-Proline [extracellular] => ADP [cytosol] + Phosphate [cytosol] + H+ [cytosol] + L-Proline [cytosol]. L-proline transport via ABC system (periplasm) (EC 3.6.3.22), no gene assigned.
- PAN [extracellular] <=> PAN [cytosol]. Pantothenate transport via diffusion (extracellular to periplasm), no gene assigned.
- 2 L-Methionine [extracellular] + 2 H+ [extracellular] <=> 2 L-Methionine [cytosol] + 2 H+ [cytosol]. Cotransport of L-methionine and H+, no gene assigned.
- Ca2+ [extracellular] + H2O [extracellular] + ATP [cytosol] <=> ADP [cytosol] + Phosphate [cytosol] + Ca2+ [cytosol] + H+ [cytosol]. calcium efflux  via ABC system (EC 3.6.3.-, 3.6.3.8, 7.2.2.h), no gene assigned.
- Nicotinamide [extracellular] <=> Nicotinamide [cytosol]. Nicotinamide Transport, no gene assigned.
- 3-Oxalomalate [extracellular] + 3 H+ [extracellular] <=> 3 H+ [cytosol] + 3-Oxalomalate [cytosol]. 3-Oxalomalate transport via proton symport, no gene assigned.
- H2O [cytosol] + ATP [cytosol] + Pyridoxol [extracellular] => ADP [cytosol] + Phosphate [cytosol] + H+ [cytosol] + Pyridoxol [cytosol]. Pyridoxine active transporter, no gene assigned.
- H2O [extracellular] + ATP [cytosol] + L-Tyrosine [extracellular] => ADP [cytosol] + Phosphate [cytosol] + H+ [cytosol] + L-Tyrosine [cytosol]. ATP phosphohydrolase (polar-amino-acid-importing) (EC 3.6.3.21), no gene assigned.
- L-Threonine [extracellular] + H2O [extracellular] + ATP [cytosol] => ADP [cytosol] + Phosphate [cytosol] + H+ [cytosol] + L-Threonine [cytosol]. Atp Phosphohydrolase (Polar-Amino-Acid-Importing) (EC 3.6.3.21), no gene assigned.
- Riboflavin [extracellular] <=> Riboflavin [cytosol]. Riboflavin reversible mitochondrial transport, no gene assigned.
- L-Isoleucine [extracellular] + Na+ [extracellular] <=> L-Isoleucine [cytosol] + Na+ [cytosol]. L-Isoleucine Transport In Via Sodium Symport, no gene assigned.
- L-Arginine [extracellular] + L-Glutamine [extracellular] <=> L-Arginine [cytosol] + L-Glutamine [cytosol]. sodium independent glutamine/arginine exchange, no gene assigned.
- L-Asparagine [extracellular] <=> L-Asparagine [cytosol]. Trans-Rxnbwi-115362.Ce.Maizeexp.Asn_Asn, no gene assigned.
- L-Lysine [extracellular] + H2O [extracellular] + ATP [cytosol] => ADP [cytosol] + Phosphate [cytosol] + L-Lysine [cytosol] + H+ [cytosol]. Atp Phosphohydrolase (Polar-Amino-Acid-Importing) (EC 3.6.3.21), no gene assigned.
- 2 H+ [extracellular] + 2 L-Cysteine [extracellular] <=> 2 H+ [cytosol] + 2 L-Cysteine [cytosol]. Cotransport of L-cysteine and H+, no gene assigned.
- 2 L-Serine [extracellular] + 2 H+ [extracellular] <=> 2 L-Serine [cytosol] + 2 H+ [cytosol]. Cotransport of L-serine and H+, no gene assigned.
- 2 L-Phenylalanine [extracellular] + 2 H+ [extracellular] <=> 2 L-Phenylalanine [cytosol] + 2 H+ [cytosol]. Cotransport of L-phenylalanine and H+, no gene assigned.
- 2 Glycine [extracellular] + 2 H+ [extracellular] <=> 2 Glycine [cytosol] + 2 H+ [cytosol]. Cotransport of L-glycine and H+, no gene assigned.
- L-Glutamate [extracellular] + L-Aspartate [extracellular] <=> L-Glutamate [cytosol] + L-Aspartate [cytosol]. aspartate-glutamate peroxisomal shuttle, no gene assigned.